AGORA2 Parabacteroides goldsteinii CL02T12C30: Aminobenzoate degradation
Organism: Parabacteroides goldsteinii CL02T12C30
4 reactions and 10 genes.
Reactions are grouped by the subsystem they have in other AGORA2 strains.

1. 4 hydroxybenzoate carboxy lyase phenol forming (4HBZCL)
   4-hydroxybenzoate + H+ <-> CO2 + Phenol  (cytoplasm)
   Genes: K6V26_RS25390 or HMPREF1076_RS02415
   MetaNetX MNXR7063

2. Aryl dialkyl phosphate hydrolase (ADAPH)
   Aryl dialkyl phosphate + H2O <-> Dialkyl phosphate + H+ + Phenol  (cytoplasm)
   Genes: HMPREF1076_RS05800 or phnX

3. 4-Nitrophenyl phosphate phosphohydrolase (4NTPPH2), EC 3.1.3.1, 3.1.3.2, 3.1.3.41
   4-nitrophenyl phosphate(2-) + H2O -> H+ + phosphate + 4-Hydroxynitrobenzene, p-Nitrophenol  (cytoplasm)
   Genes: HMPREF1076_RS24780 or HMPREF1076_RS25925 or HMPREF1076_RS12225 or WP_044246764.1 or K6V26_RS07650
   MetaNetX MNXR6332

4. Dihydrophloroglucinol hydrolase (DHPGH)
   Dihydrophloroglucinol + H2O <-> 3-Hydroxy-5-oxohexanoate + H+  (cytoplasm)
   Genes: HMPREF1076_RS09440

Genes: K6V26_RS25390, HMPREF1076_RS02415, HMPREF1076_RS24780, HMPREF1076_RS25925, HMPREF1076_RS12225, WP_044246764.1, K6V26_RS07650, HMPREF1076_RS05800, phnX, HMPREF1076_RS09440